L-methionine biosynthesis via salvage pathway in Rheinheimera pacifica

Class: Amino-acid biosynthesis. Proteins placed by automatic annotation (unreviewed entries).

Sub-pathway: S-methyl-5-thio-alpha-D-ribose 1-phosphate from S-methyl-5'-thioadenosine (hydrolase route)
Step 1 of 2: adenosylhomocysteine nucleosidase (EC 3.2.2.9); methylthioadenosine nucleosidase (EC 3.2.2.16). Genes: mtnN (SAMN05660691_02765, A0A1H6MNL4)
  S-methyl-5'-thioadenosine + H2O = 5-(methylsulfanyl)-D-ribose + adenine [RHEA:13617]
  S-adenosyl-L-homocysteine + H2O = S-(5-deoxy-D-ribos-5-yl)-L-homocysteine + adenine [RHEA:17805]
  5'-deoxyadenosine + H2O = 5-deoxy-D-ribose + adenine [RHEA:29859]
Step 2 of 2: S-methyl-5-thioribose kinase (EC 2.7.1.100). Genes: mtnK (SAMN05660691_03032, A0A1H6N1K3)
  5-(methylsulfanyl)-D-ribose + ATP = 5-(methylsulfanyl)-alpha-D-ribose 1-phosphate + ADP + H(+) [RHEA:22312]

Sub-pathway: L-methionine from S-methyl-5-thio-alpha-D-ribose 1-phosphate
Step 1 of 6: S-methyl-5-thioribose-1-phosphate isomerase (EC 5.3.1.23). Genes: mtnA (SAMN05660691_03033, A0A1H6MZE8)
  5-(methylsulfanyl)-alpha-D-ribose 1-phosphate = 5-(methylsulfanyl)-D-ribulose 1-phosphate [RHEA:19989]
  5-deoxy-alpha-D-ribose 1-phosphate = 5-deoxy-D-ribulose 1-phosphate [RHEA:61296]
Step 2 of 6: methylthioribulose 1-phosphate dehydratase (EC 4.2.1.109). Genes: mtnB (SAMN05660691_03038, A0A1H6MR42)
  5-(methylsulfanyl)-D-ribulose 1-phosphate = 5-methylsulfanyl-2,3-dioxopentyl phosphate + H2O [RHEA:15549]
Step 3 of 6: acireductone synthase (EC 3.1.3.77). Genes: mtnC (SAMN05660691_03037, A0A1H6MR23)
  5-methylsulfanyl-2,3-dioxopentyl phosphate + H2O = 1,2-dihydroxy-5-(methylsulfanyl)pent-1-en-3-one + phosphate [RHEA:21700]
Step 5 of 6: acireductone dioxygenase (Fe(2+)-requiring) (EC 1.13.11.54); acireductone dioxygenase (Ni(2+)-requiring) (EC 1.13.11.53). Genes: mtnD (SAMN05660691_03036, A0A1H6MR13)
  1,2-dihydroxy-5-(methylsulfanyl)pent-1-en-3-one + O2 = 4-methylsulfanyl-2-oxobutanoate + formate + 2 H(+) [RHEA:24504]
  1,2-dihydroxy-5-(methylsulfanyl)pent-1-en-3-one + O2 = 3-(methylsulfanyl)propanoate + CO + formate + 2 H(+) [RHEA:14161]
